Lipid IV(A) biosynthesis in Borborobacter arsenicus

Class: Glycolipid biosynthesis. Proteins placed by automatic annotation (unreviewed entries).

Sub-pathway: lipid IV(A) from (3R)-3-hydroxytetradecanoyl-[acyl-carrier-protein] and UDP-N-acetyl-alpha-D-glucosamine
Step 2 of 6: UDP-3-O-acyl-N-acetylglucosamine deacetylase (EC 3.5.1.108). Genes: lpxC (EET67_02525, A0A432VC83)
  a UDP-3-O-[(3R)-3-hydroxyacyl]-N-acetyl-alpha-D-glucosamine + H2O = a UDP-3-O-[(3R)-3-hydroxyacyl]-alpha-D-glucosamine + acetate [RHEA:67816]
Step 6 of 6: tetraacyldisaccharide 4'-kinase (EC 2.7.1.130). Genes: lpxK (EET67_19380, A0A432V1U7)
  a lipid A disaccharide + ATP = a lipid IVA + ADP + H(+) [RHEA:67840]
